Pathway: Lysosome - Astur gentilis (Northern goshawk)
KEGG pathway agen04142
Organism: Astur gentilis (Northern goshawk) (Eukaryotes > Animals > Birds > Accipitriformes)
The steps and any description are KEGG's general ones. This genome's genes are matched to them by orthology.
Only part of this genome's gene assignments is listed here.
Class: Cellular Processes > Transport and catabolism

Lysosomes are membrane-delimited organelles in animal cells serving as the cell's main digestive compartment to which all sorts of macromolecules are delivered for degradation. They contain more than 40 hydrolases in an acidic environment (pH of about 5). After synthesis in the ER, lysosomal enzymes are decorated with mannose-6-phosphate residues, which are recognized by mannose-6-phosphate receptors in the trans-Golgi network. They are packaged into clathrin-coated vesicles and are transported to late endosomes. Substances for digestion are acquired by the lysosomes via a series of processes including endocytosis, phagocytosis, and autophagy.

Genes:
- PIKFYVE (126040515): 1-phosphatidylinositol 3-phosphate 5-kinase isoform X1 [K00921; EC 2.7.1.150]
- 126042997: lysosomal acid lipase/cholesteryl ester hydrolase-like isoform X1 [K01052; EC 3.1.1.13]
- 126042998: lysosomal acid lipase/cholesteryl ester hydrolase [K01052; EC 3.1.1.13]
- PPT2 (126034828): lysosomal thioesterase PPT2 [K01074; EC 3.1.2.22]
- PPT1 (126047353): palmitoyl-protein thioesterase 1 [K01074; EC 3.1.2.22]
- NAGPA (126034216): N-acetylglucosamine-1-phosphodiester alpha-N-acetylglucosaminidase [K01125; EC 3.1.4.45]
- GALNS (126041141): N-acetylgalactosamine-6-sulfatase isoform X1 [K01132; EC 3.1.6.4]
- ARSA (126044255): arylsulfatase A [K01134; EC 3.1.6.8]
- ARSB (126035665): arylsulfatase B isoform X1 [K01135; EC 3.1.6.12]
- IDS (126050286): iduronate 2-sulfatase isoform X1 [K01136; EC 3.1.6.13]
- GNS (126034371): N-acetylglucosamine-6-sulfatase [K01137; EC 3.1.6.14]
- DNASE2B (126042139): deoxyribonuclease-2-beta [K01158; EC 3.1.22.1]
- NEU1 (126034977): sialidase-1 [K01186; EC 3.2.1.18]
- GLA (126050345): alpha-galactosidase A [K01189; EC 3.2.1.22]
- MANBA (126044907): beta-mannosidase isoform X1 [K01192; EC 3.2.1.25]
- GUSB (126039122): beta-glucuronidase isoform X1 [K01195; EC 3.2.1.31]
- SPAM1 (126044267): hyaluronidase PH-20 [K01197; EC 3.2.1.35]
- 126044271: hyaluronidase-1-like [K01197; EC 3.2.1.35]
- HYAL2 (126049844): hyaluronidase-2 [K01197; EC 3.2.1.35]
- HYAL1 (126049847): hyaluronidase-1-like [K01197; EC 3.2.1.35]
- HYAL3 (126049885): hyaluronidase-3 isoform X1 [K01197; EC 3.2.1.35]
- 126041057: lysosomal acid glucosylceramidase-like isoform X1 [K01201; EC 3.2.1.45]
- 126041058: lysosomal acid glucosylceramidase-like [K01201; EC 3.2.1.45]
- GALC (126050552): galactocerebrosidase isoform X1 [K01202; EC 3.2.1.46]
- NAGA (126047855): alpha-N-acetylgalactosaminidase [K01204; EC 3.2.1.49]
- NAGLU (126038656): alpha-N-acetylglucosaminidase [K01205; EC 3.2.1.50]
- FUCA2 (126039018): plasma alpha-L-fucosidase isoform X1 [K01206; EC 3.2.1.51]
- FUCA1 (126047175): tissue alpha-L-fucosidase [K01206; EC 3.2.1.51]
- IDUA (126036483): alpha-L-iduronidase isoform X1 [K01217; EC 3.2.1.76]
- CTSC (126048440): dipeptidyl peptidase 1 [K01275; EC 3.4.14.1]
- TPP1 (126048322): tripeptidyl-peptidase 1 isoform X1 [K01279; EC 3.4.14.9]
- 126041726: mast cell protease 1A-like [K01319; EC 3.4.21.20]
- CTSB (126046594): cathepsin B [K01363; EC 3.4.22.1]
- CTSL (126036206): procathepsin L [K01365; EC 3.4.22.15]
- 126042196: procathepsin L-like isoform X1 [K01365; EC 3.4.22.15]
- CTSH (126044151): pro-cathepsin H [K01366; EC 3.4.22.16]
- 126040215: cathepsin S-like [K01368; EC 3.4.22.27]
- 126041273: LOW QUALITY PROTEIN: cathepsin S-like [K01368; EC 3.4.22.27]
- LGMN (126050481): legumain [K01369; EC 3.4.22.34]
- CTSK (126040213): cathepsin K isoform X1 [K01371; EC 3.4.22.38]
- CTSO (126052339): cathepsin O isoform X1 [K01374; EC 3.4.22.42]
- CTSD (126047285): cathepsin D [K01379; EC 3.4.23.5]
- 126034397: cathepsin E-A-like [K01382; EC 3.4.23.34]
- CTSE (126052105): cathepsin E [K01382; EC 3.4.23.34]
- AGA (126052229): N(4)-(beta-N-acetylglucosaminyl)-L-asparaginase [K01444; EC 3.5.1.26]
- SGSH (126044017): N-sulphoglucosamine sulphohydrolase [K01565; EC 3.10.1.1]
- ATP6V1H (126050903): V-type H+-transporting ATPase subunit H [K02144]
- 126040689: V-type proton ATPase catalytic subunit A-like [K02145; EC 7.1.2.2]
- ATP6V1A (126048927): V-type proton ATPase catalytic subunit A [K02145; EC 7.1.2.2]
- ATP6V0D2 (126046675): V-type proton ATPase subunit d 2 [K02146]
- ATP6V1D (126049230): V-type H+-transporting ATPase subunit D [K02149]
- ATP6V1E1 (126047631): V-type H+-transporting ATPase subunit E [K02150]
- ATP6V1F (126044305): V-type H+-transporting ATPase subunit F [K02151]
- ATP6V1G1 (126052188): V-type proton ATPase subunit G 1 [K02152]
- ATP6V0C (126033945): V-type H+-transporting ATPase 16kDa proteolipid subunit [K02155]
- ATP6V0B (126042128): V-type H+-transporting ATPase 21kDa proteolipid subunit [K03661]
- ATP6AP1 (126044274): V-type H+-transporting ATPase S1 subunit [K03662]
- LAMTOR3 (126044766): ragulator complex protein LAMTOR3 [K04370]
- CLTA (126036500): clathrin light chain A [K04644]
- CLTB (126050984): clathrin light chain B [K04645]
- CLTC (126040019): clathrin heavy chain 1 isoform X1 [K04646]
- MCOLN1 (126042435): mucolipin 1 [K04992]
- MCOLN2 (126042134): mucolipin 2 [K04993]
- MCOLN3 (126042323): mucolipin 3 [K04994]
- CLCN7 (126034084): chloride channel 7 [K05016]
- TLR3 (126037271): toll-like receptor 3 [K05401]
- TLR7 (126052989): toll-like receptor 7 [K05404]
- ABCA2 (126052507): ATP-binding cassette, subfamily A (ABC1), member 2 [K05642]
- ABCA5 (126044024): ATP-binding cassette, subfamily A (ABC1), member 5 [K05648]
- ABCB9 (126041059): ATP-binding cassette, subfamily B (MDR/TAP), member 9 [K05656]
- PLA2G15 (126040615): phospholipase A2 group XV [K06129; EC 3.1.1.5]
- CD164 (126046080): CD164 antigen [K06546]
- IGF2R (126039042): insulin-like growth factor 2 receptor [K06564]
- MTOR (126041484): serine/threonine-protein kinase mTOR isoform X1 [K07203; EC 2.7.11.1]
- RPTOR (126044015): regulatory associated protein of mTOR [K07204]
- RAB7A (126049642): ras-related protein Rab-7a [K07897; EC 3.6.5.2]
- 126044528: ADP-ribosylation factor-like protein 8B [K07955]
- ARL8B (126049611): ADP-ribosylation factor-like protein 8B isoform X1 [K07955]
- SLC2A6 (126052446): MFS transporter, SP family, solute carrier family 2 (facilitated glucose transporter), member 6 [K08144]
- GNPTAB (126047611): N-acetylglucosamine-1-phosphotransferase subunits alpha/beta isoform X1 [K08239; EC 2.7.8.17]
- MLST8 (126033977): target of rapamycin complex subunit LST8 [K08266]
- BLOC1S4 (126051356): biogenesis of lysosome-related organelles complex 1 subunit 4 [K08366]
- STX17 (126051351): syntaxin 17 [K08491]
- SNAP29 (126040183): synaptosomal-associated protein 29 [K08509]
- VAMP8 (126051637): vesicle-associated membrane protein 8 [K08512]
- VAMP7 (126050035): vesicle-associated membrane protein 7 [K08515]
- CTSZ (126045344): cathepsin Z [K08568; EC 3.4.18.1]
- MITF (126049687): microphthalmia-associated transcription factor isoform X1 [K09455]
- GNPTG (126034267): N-acetylglucosamine-1-phosphate transferase, gamma subunit [K10087]
- M6PR (126047841): cation-dependent mannose-6-phosphate receptor [K10089]
- HGSNAT (126044970): heparan-alpha-glucosaminide N-acetyltransferase isoform X1 [K10532; EC 2.3.1.78]
- TELO2 (126053388): telomere length regulation protein [K11137]
- AP2A2 (126047280): AP-2 complex subunit alpha [K11824]
- AP2B1 (126039199): AP-2 complex subunit beta-1 [K11825]
- AP2M1 (126039325): AP-2 complex subunit mu-1 [K11826]
- AP2S1 (126037086): AP-2 complex subunit sigma-1 [K11827]
- SLC17A5 (126046115): MFS transporter, ACS family, solute carrier family 17 (sodium-dependent inorganic phosphate cotransporter), member 5 [K12301]
- ENTPD4 (126051553): ectonucleoside triphosphate diphosphohydrolase 4 isoform X1 [K12305; EC 3.6.1.6]
- MFSD8 (126044954): MFS transporter, DHA1 family, ceroid-lipofuscinosis neuronal protein 7 [K12307]
- GLB1 (126045762): beta-galactosidase [K12309; EC 3.2.1.23]
- CTBS (126042138): di-N-acetylchitobiase [K12310; EC 3.2.1.-]
- MAN2B1 (126042920): lysosomal alpha-mannosidase [K12311; EC 3.2.1.24]
- 126034169: lysosomal alpha-glucosidase-like isoform X1 [K12316; EC 3.2.1.20]
- GAA (126043904): lysosomal alpha-glucosidase [K12316; EC 3.2.1.20]
- SLC11A1 (126042933): natural resistance-associated macrophage protein 1 [K12347]
- ASAH1 (126037467): acid ceramidase [K12348; EC 3.5.1.23]
- SMPD1 (126048356): sphingomyelin phosphodiesterase [K12350; EC 3.1.4.12]
- CLN6 (126044112): ceroid-lipofuscinosis neuronal protein 6 [K12359]
- CLN8 (126046354): ceroid-lipofuscinosis neuronal protein 8 [K12360]
- HEXB (126035772): beta-hexosaminidase subunit beta [K12373; EC 3.2.1.52]
- HEXA (126043846): beta-hexosaminidase subunit alpha isoform X1 [K12373; EC 3.2.1.52]
- PSAP (126042618): prosaposin isoform X1 [K12382]
- 126042734: prosaposin-like isoform X1 [K12382]
- GM2A (126051084): ganglioside GM2 activator [K12383]
- SCARB2 (126045046): lysosome membrane protein 2 [K12384]
- NPC1 (126046901): Niemann-Pick C1 protein [K12385]
- CTNS (126039615): cystinosin [K12386]
- LAPTM4B (126049276): lysosomal-associated transmembrane protein 4B [K12387]
- SORT1 (126052295): sortilin [K12388]
- CLN5 (126045187): ceroid-lipofuscinosis neuronal protein 5 [K12390]
- AP1G1 (126040406): AP-1 complex subunit gamma-1 [K12391]
- AP1B1 (126040963): AP-1 complex subunit beta-1 [K12392]
- AP1S2 (126052902): AP-1 complex subunit sigma 1/2 [K12394]
- AP1S3 (126039901): AP-1 complex subunit sigma-3 [K12395]
- AP3D1 (126041800): AP-3 complex subunit delta [K12396]
- AP3B2 (126043899): AP-3 complex subunit beta-2 isoform X1 [K12397]
- AP3S1 (126035999): AP-3 complex subunit sigma-1 isoform X1 [K12399]
- AP4E1 (126043910): AP-4 complex subunit epsilon-1 [K12400]
- AP4B1 (126052073): AP-4 complex subunit beta-1 [K12401]
- AP4M1 (126034610): AP-4 complex subunit mu-1 [K12402]
- AP4S1 (126049170): AP-4 complex subunit sigma-1 [K12403]
- NPC2 (126049362): Niemann-Pick C2 protein [K13443]
- SUMF1 (126049981): formylglycine-generating enzyme [K13444; EC 1.8.3.7]
- TPCN2 (126047335): two pore calcium channel protein 2 [K14077]
- ACP5 (126042729): tartrate-resistant acid phosphatase type 5 [K14379; EC 3.1.3.2]
- ACP2 (126049442): lysosomal acid phosphatase [K14410; EC 3.1.3.2]
- SLC38A9 (126036449): solute carrier family 38 (sodium-coupled neutral amino acid transporter), member 9 [K14995]
- SLC29A3 (126043113): solute carrier family 29 (equilibrative nucleoside transporter), member 1/2/3 [K15014]
- TFEB (126052325): transcription factor EB [K15590]
- 126050172: Ras-related GTP-binding protein A/B [K16185]
- LAMTOR5 (126052253): ragulator complex protein LAMTOR5 [K16344]
- BLOC1S2 (126043089): biogenesis of lysosome-related organelles complex 1 subunit 2 [K16750]
- TPCN1 (126040710): two pore calcium channel protein 1 [K16896]
- VPS35 (126040870): vacuolar protein sorting-associated protein 35 [K18468]
- AP5S1 (126036345): AP-5 complex subunit sigma-1 [K19024]
- AP5Z1 (126034274): AP-5 complex subunit zeta-1 [K19025]
- SPG11 (126043329): spatacsin [K19026]
- ZFYVE26 (126049525): zinc finger FYVE domain-containing protein 26 [K19027]
- LITAF (126053366): lipopolysaccharide-induced tumor necrosis factor-alpha factor [K19363]
- SNAPIN (126041373): SNARE-associated protein Snapin [K20002]
- VPS11 (126038825): vacuolar protein sorting-associated protein 11 homolog [K20179]
- VPS16 (126051660): vacuolar protein sorting-associated protein 16 homolog [K20180]
- VPS18 (126049499): vacuolar protein sorting-associated protein 18 homolog [K20181]
- VPS33A (126040959): vacuolar protein sorting-associated protein 33A isoform X1 [K20182]
- VPS39 (126049147): vam6/Vps39-like protein isoform X1 [K20183]
- VPS41 (126045390): vacuolar protein sorting-associated protein 41 homolog isoform X1 [K20184]
- BLOC1S1 (126046474): biogenesis of lysosome-related organelles complex 1 subunit 1 [K20185]
- BLOC1S5 (126048751): biogenesis of lysosome-related organelles complex 1 subunit 5 [K20187]
- BLOC1S6 (126044119): biogenesis of lysosome-related organelles complex 1 subunit 6 [K20188]
- DTNBP1 (126048634): dysbindin [K20189]
- LAMTOR1 (126048273): ragulator complex protein LAMTOR1 [K20397]
- LAMTOR2 (126040366): ragulator complex protein LAMTOR2 [K20398]
- LAMTOR4 (126034613): ragulator complex protein LAMTOR4 [K20399]
- TTI1 (126045550): TELO2-interacting protein 1 [K20403]
- OSBP (126047497): oxysterol-binding protein 1 [K20456]
- OSBPL5 (126047205): oxysterol-binding protein-related protein 5 [K20464]
- KXD1 (126041961): KxDL motif-containing protein 1 [K20818]
- BORCS5 (126048009): BLOC-1 related complex subunit 5 [K20819]
- BORCS6 (126046226): BLOC-1 related complex subunit 6 [K20820]
- BORCS7 (126042916): BLOC-1 related complex subunit 7 [K20821]
- BORCS8 (126041984): BLOC-1 related complex subunit 8 [K20822]
- SLC11A2 (126046719): natural resistance-associated macrophage protein 2 [K21398]
- FIG4 (126046186): phosphatidylinositol 3,5-bisphosphate 5-phosphatase [K22913; EC 3.1.3.-]
- PLEKHM1 (126038142): pleckstrin homology domain-containing family M member 1 [K23282]
- OSTM1 (126046084): osteopetrosis-associated transmembrane protein 1 (chloride channel 7 beta subunit) [K23863]
- DMXL1 (126036469): dmX-like protein 1 isoform X1 [K24155]
- DMXL2 (126043907): dmX-like protein 2 isoform X1 [K24155]
- ROGDI (126034125): protein rogdi [K24628]
- WDR7 (126036271): rabconnectin-3b [K24738]
- TMEM175 (126036487): TMEM175 potassium channel family protein [K24915]
- NCOA7 (126046093): nuclear receptor coactivator 7 [K25442]
- LYSET (126050627): lysosomal enzyme trafficking factor [K26747]
- GPR155 (126050829): lysosomal cholesterol signaling protein [K28455]
